Ligases: forming carbon-oxygen bonds (EC 6.1) in the metabolic network rhea_PYRAE of Pyrobaculum aerophilum (strain ATCC 51768 / DSM 7523 / JCM 9630 / CIP 104966 / NBRC 100827 / IM2)

- tyrosine--tRNA ligase: tRNA(Tyr) + ATP + L-tyrosine <=> diphosphate + AMP + L-Tyrosyl-tRNA(Tyr) [generic compartment 1]. Genes: PAE_RS01875 or PAE_RS06310. EC 6.1.1.1
- valine--tRNA ligase: tRNA(Val) + L-valine + ATP <=> diphosphate + AMP + L-Valyl-tRNA(Val) [generic compartment 1]. Genes: PAE_RS07635. EC 6.1.1.9
- isoleucine--tRNA ligase: tRNA(Ile) + L-isoleucine + ATP <=> diphosphate + AMP + L-Isoleucyl-tRNA(Ile) [generic compartment 1]. Genes: ileS. EC 6.1.1.5
- leucine--tRNA ligase: tRNA(Leu) + L-leucine + ATP <=> diphosphate + AMP + L-Leucyl-tRNA(Leu) [generic compartment 1]. Genes: leuS. EC 6.1.1.4
- serine--tRNA ligase: tRNA(Ser) + ATP + L-serine <=> L-seryl-tRNA(Ser) + diphosphate + AMP [generic compartment 1]. Genes: serS. EC 6.1.1.11
- alanine--tRNA ligase: tRNA(Ala) + L-alanine + ATP <=> diphosphate + AMP + L-Alanyl-tRNA(Ala) [generic compartment 1]. Genes: alaS. EC 6.1.1.7
- methionine--tRNA ligase: tRNA(Met) + ATP + L-methionine <=> diphosphate + AMP + L-Methionyl-tRNA (Met) [generic compartment 1]. Genes: metG. EC 6.1.1.10
- proline--tRNA ligase: tRNA(Pro) + L-proline + ATP <=> diphosphate + AMP + L-Prolyl-tRNA(Pro) [generic compartment 1]. Genes: proS. EC 6.1.1.15
- histidine--tRNA ligase: tRNA(His) + L-histidine + ATP <=> diphosphate + AMP + L-Histidyl-tRNA(His) [generic compartment 1]. Genes: hisS. EC 6.1.1.21
- cysteine--tRNA ligase: tRNA(Cys) + ATP + L-cysteine <=> diphosphate + AMP + L-Cysteinyl-tRNA(Cys) [generic compartment 1]. Genes: cysS. EC 6.1.1.16
- phenylalanine--tRNA ligase: tRNA(Phe) + ATP + L-phenylalanine <=> diphosphate + AMP + L-Phenylalanyl-tRNA(Phe) [generic compartment 1]. Genes: pheS or pheT. EC 6.1.1.20
- aspartate--tRNA ligase: tRNA(Asp) + L-aspartate + ATP <=> diphosphate + AMP + L-Aspartyl-tRNA(Asp) [generic compartment 1]. Genes: aspS. EC 6.1.1.12
- arginine--tRNA ligase: tRNA(Arg) + ATP + L-arginine <=> diphosphate + AMP + L-Arginyl-tRNA(Arg) [generic compartment 1]. Genes: PAE_RS11435. EC 6.1.1.19
- glutamate--tRNA ligase: tRNA(Glu) + ATP + L-glutamate <=> diphosphate + AMP + L-Glutamyl-tRNA(Glu) [generic compartment 1]. Genes: PAE_RS10000. EC 6.1.1.17
- tryptophan--tRNA ligase: tRNA(Trp) + L-tryptophan + ATP <=> diphosphate + AMP + L-Tryptophanyl-tRNA(Trp) [generic compartment 1]. Genes: PAE_RS10490. EC 6.1.1.2
- threonine--tRNA ligase: tRNA(Thr) + ATP + L-threonine <=> diphosphate + AMP + L-Threonyl-tRNA(Thr) [generic compartment 1]. Genes: PAE_RS05710. EC 6.1.1.3
- serine--tRNA ligase: tRNA(Sec) + ATP + L-serine <=> L-seryl-tRNA(Sec) + diphosphate + AMP [generic compartment 1]. Genes: serS. EC 6.1.1.11
